One subsystem of Gut microbiome atlas model msp_0270, a genome-scale metabolic model of unclassified Clostridiales 5 (metagenomic species pangenome msp_0270): 3 reactions.
The model file names no subsystems; reactions are grouped by the subsystem or pathway that their identifiers have in BiGG, VMH, KEGG or MetaCyc, so a group may be only a fragment of its pathway.

1. rxn07804, EC 1.-.-.-
   2 NADPH + 2 H+ + Trinitrotoluene -> H2O + 2 NADP + 4-Hydroxylamino-2,6-dinitrotoluene  (cytosol)

2. rxn07807, EC 1.-.-.-
   2 NADH + 2 H+ + Trinitrotoluene -> H2O + 2 NAD + 4-Hydroxylamino-2,6-dinitrotoluene  (cytosol)

3. rxn07832, EC 1.-.-.-
   2 NADH + 2 H+ + Trinitrotoluene <-> H2O + 2 NAD + 2-Hydroxylamino-4,6-dinitrotoluene  (cytosol)

Subsystem: Nitrotoluene degradation